L-threonine biosynthesis in Lacticaseibacillus rhamnosus GG

Class: Amino-acid biosynthesis. Proteins placed by automatic annotation (unreviewed entries).

Sub-pathway: L-threonine from L-aspartate
Step 1 of 5: aspartate kinase (EC 2.7.2.4). Genes: LRHM_0113 (A0A7S7JG68), LRHM_2073 (A0A7S7JHW0)
  L-aspartate + ATP = 4-phospho-L-aspartate + ADP [RHEA:23776]
Step 2 of 5: aspartate-semialdehyde dehydrogenase (EC 1.2.1.11). Genes: asd (LRHM_0115, A0A7S7FLV0)
  L-aspartate 4-semialdehyde + phosphate + NADP(+) = 4-phospho-L-aspartate + NADPH + H(+) [RHEA:24284]
Step 3 of 5: homoserine dehydrogenase (EC 1.1.1.3). Genes: LRHM_2072 (A0A7S7FQA4)
  L-homoserine + NADP(+) = L-aspartate 4-semialdehyde + NADPH + H(+) [RHEA:15761]
Step 4 of 5: homoserine kinase (EC 2.7.1.39). Genes: thrB (LRHM_2070, A0A7S7FQE8)
  L-homoserine + ATP = O-phospho-L-homoserine + ADP + H(+) [RHEA:13985]
Step 5 of 5: threonine synthase (EC 4.2.3.1). Genes: LRHM_2071 (A0A7S7FRB1)
  O-phospho-L-homoserine + H2O = L-threonine + phosphate [RHEA:10840]
